Anaplerotic Reactions in Flavihumibacter solisilvae 3 3
Subsystem of EMBL GEMs Flavihumibacter solisilvae 3 3, a genome-scale metabolic model of Flavihumibacter solisilvae 3 3. It holds 5 reactions and 6 genes.
The model file names no subsystems; reactions are grouped by the subsystem or pathway that their identifiers have in BiGG, VMH, KEGG or MetaCyc, so a group may be only a fragment of its pathway.

- L-Malate + NADP+ => CO2 + NADPH + Pyruvate in the cytosol. Malic enzyme (NADP) (EC 1.1.1.40), encoded by WP_039144399.1.
- H2O + Diphosphate => H+ + 2 Phosphate in the cytosol. Inorganic diphosphatase (EC 3.6.1.1), encoded by WP_039137671.1 or WP_039141581.1 or WP_039142749.1.
- H2O + Inorganic triphosphate => H+ + Phosphate + Diphosphate in the cytosol. Inorganic triphosphatase (EC 3.6.1.25), encoded by WP_039137671.1 or WP_039141581.1.
- CO2 + H2O + Phosphoenolpyruvate => H+ + Oxaloacetate + Phosphate in the cytosol. Phosphoenolpyruvate carboxylase (EC 4.1.1.31), encoded by WP_052272909.1.
- ATP + Oxaloacetate => ADP + CO2 + Phosphoenolpyruvate in the cytosol. Phosphoenolpyruvate carboxykinase (EC 4.1.1.49), encoded by WP_052272873.1.